Organism: Digitaria exilis
Source: MapMan bin assignment (PLAZA 5.0)

Genes assigned to this bin (4):
Dexi4A01G0022330, Dexi4B01G0021540, Dexi9A01G0001300, Dexi9B01G0001200

MapMan bin: RNA biosynthesis > DNA-dependent RNA polymerase (Pol) complexes > Pol I-V shared regulatory components > subunit 8
Identifier: 15.1.6.6
Parent bin: RNA biosynthesis > DNA-dependent RNA polymerase (Pol) complexes > Pol I-V shared regulatory components
